A KEGG organism pathway
Organism: Firmicutes bacterium ASF500 (Prokaryotes > Bacteria > other Bacillota > unclassified Bacillota)
Derived from the reference map by orthology, which does not show that the pathway is active here.
Only part of this genome's gene assignments is listed here.

## Reactions
- Chloroacetaldehyde => Chloroacetic acid. Chloroacetaldehyde + NAD+ + H2O <=> Chloroacetic acid + NADH + H+ (R05286, EC 1.2.1.3). Catalysed by aldehyde dehydrogenase (NAD+): aldH1 (N510_001122).
- trans-3-Chloroallyl aldehyde => trans-3-Chloroacrylic acid. trans-3-Chloroallyl aldehyde + H2O <=> trans-3-Chloroacrylic acid + 2 H+ (R05237, EC 1.2.1.3). Catalysed by aldehyde dehydrogenase (NAD+): aldH1.
- cis-3-Chloroallyl aldehyde => cis-3-Chloroacrylic acid. cis-3-Chloroallyl aldehyde + H2O <=> cis-3-Chloroacrylic acid + 2 H+ (R05238, EC 1.2.1.3). Catalysed by aldehyde dehydrogenase (NAD+): aldH1.

This pathway is Chloroalkane and chloroalkene degradation - Firmicutes bacterium ASF500.
KEGG pathway fbs00625
Class: Metabolism > Xenobiotics biodegradation and metabolism
